Nucleotide Salvage Pathway in Lactobacillus apinorum Fhon13
Subsystem of EMBL GEMs Lactobacillus apinorum Fhon13, a genome-scale metabolic model of Lactobacillus apinorum Fhon13. It holds 70 reactions and 30 genes.
The model file names no subsystems; reactions are grouped by the subsystem or pathway that their identifiers have in BiGG, VMH, KEGG or MetaCyc, so a group may be only a fragment of its pathway.

reaction | equation | compartment | EC | gene rule | PMID
2',3'-cyclic-nucleotide phosphodiesterase (UMP) (periplasm) | 2',3'-Cyclic UMP + H2O => 3'-UMP + H+ | periplasm | 3.1.4.16 | WP_053949574.1 | -
3'-nucleotidase (UMP) (periplasm) | 3'-UMP + H2O => Phosphate + Uridine | periplasm | 3.1.3.6 | WP_053949574.1 | -
2',3'-cyclic-nucleotide phosphodiesterase (CMP) (periplasm) | 2',3'-Cyclic CMP + H2O => 3'-cmp + H+ | periplasm | 3.1.4.16 | WP_053949574.1 | -
3'-nucleotidase (CMP) (periplasm) | 3'-cmp + H2O => Cytidine + Phosphate | periplasm | 3.1.3.6 | WP_053949574.1 | -
2',3'-cyclic-nucleotide phosphodiesterase (AMP) (periplasm) | 2',3'-Cyclic AMP + H2O => 3'-AMP + H+ | periplasm | 3.1.4.16 | WP_053949574.1 | -
3'-nucleotidase (AMP) (periplasm) | 3'-AMP + H2O => Adenosine + Phosphate | periplasm | 3.1.3.6 | WP_053949574.1 | -
2',3'-cyclic-nucleotide phosphodiesterase (GMP) (periplasm) | 2',3'-Cyclic GMP + H2O => 3'-GMP + H+ | periplasm | 3.1.4.16 | WP_053949574.1 | -
3'-nucleotidase (GMP) (periplasm) | 3'-GMP + H2O => Guanosine + Phosphate | periplasm | 3.1.3.6 | WP_053949574.1 | -
Adenine deaminase | Adenine + H+ + H2O => Hypoxanthine + Ammonium | cytosol | 3.5.4.2 | WP_053949455.1 | -
Hypoxanthine phosphoribosyltransferase (Hypoxanthine) | Hypoxanthine + 5-Phospho-alpha-D-ribose 1-diphosphate => IMP + Diphosphate | cytosol | 2.4.2.8 | WP_053949694.1 | -
Purine-nucleoside phosphorylase (Inosine) | Inosine + Phosphate <=> Hypoxanthine + Alpha-D-Ribose 1-phosphate | cytosol | 2.4.2.15 | - | -
Adenylate kinase | AMP + ATP <=> 2 ADP | cytosol | 2.7.4.3 | WP_053950318.1 | -
Adentylate kinase (GTP) | AMP + GTP <=> ADP + GDP | cytosol | 2.7.4.4 | WP_053950318.1 | -
Adentylate kinase (ITP) | AMP + ITP <=> ADP + IDP | cytosol | - | WP_053950318.1 | -
Adenine phosphoribosyltransferase | Adenine + 5-Phospho-alpha-D-ribose 1-diphosphate => AMP + Diphosphate | cytosol | 2.4.2.8 | WP_053950205.1 | -
Cytosine deaminase | Cytosine + H+ + H2O => Ammonium + Uracil | cytosol | 3.5.4.1 | WP_053949733.1 | -
Deoxyuridine phosphorylase | Deoxyuridine + Phosphate <=> 2-Deoxy-D-ribose 1-phosphate + Uracil | cytosol | 2.4.2.4 | - | -
Purine-nucleoside phosphorylase (Deoxyguanosine) | Deoxyguanosine + Phosphate <=> 2-Deoxy-D-ribose 1-phosphate + Guanine | cytosol | 2.4.2.4 | - | -
Guanine phosphoribosyltransferase | Guanine + 5-Phospho-alpha-D-ribose 1-diphosphate => GMP + Diphosphate | cytosol | 2.4.2.8 | WP_053949694.1 or WP_053950205.1 | -
Guanylate kinase (GMP:ATP) | ATP + GMP <=> ADP + GDP | cytosol | 2.7.4.8 | WP_053950041.1 or WP_053950373.1 | -
5'-nucleotidase (GMP) | GMP + H2O => Guanosine + Phosphate | cytosol | 3.1.3.5 | WP_053949437.1 | -
Uracil phosphoribosyltransferase | 5-Phospho-alpha-D-ribose 1-diphosphate + Uracil => Diphosphate + UMP | cytosol | 2.4.2.9 | WP_053949824.1 or WP_053949994.1 | -
5'-nucleotidase (UMP) | H2O + UMP => Phosphate + Uridine | cytosol | 3.1.3.5 | WP_053949437.1 | -
Uridine kinase  ATPUridine | ATP + Uridine => ADP + H+ + UMP | cytosol | 2.7.1.48 | WP_053950065.1 | -
UMP kinase | ATP + UMP <=> ADP + UDP | cytosol | 2.7.4.4 | WP_053950091.1 or WP_053950154.1 | -
Uridine kinase (GTP:Uridine) | GTP + Uridine => GDP + H+ + UMP | cytosol | 2.7.1.48 | WP_053950065.1 | -
Cytidylate kinase (CMP) | ATP + CMP <=> ADP + CDP | cytosol | 2.7.4.25 | WP_053950091.1 | -
Ribonucleoside-diphosphate reductase (CDP) | CDP + Reduced thioredoxin => DCDP + H2O + Oxidized thioredoxin | cytosol | 1.17.4.1 | WP_053949586.1 or (WP_053949730.1 and WP_053949731.1) | -
Cytidylate kinase (dCMP) | ATP + DCMP <=> ADP + DCDP | cytosol | 2.7.4.25 | WP_053950091.1 | -
Deoxyguanylate kinase (dGMP:ATP) | ATP + DGMP <=> ADP + DGDP | cytosol | 2.7.4.8 | WP_053950041.1 or WP_053950373.1 | -
GTP amine hydrolysis (spontaneous) | GTP + H+ + H2O => Ammonium + XTP | cytosol | - | none (spontaneous) | -
Nucleoside triphosphate pyrophosphorylase (xtp) | H2O + XTP => H+ + Diphosphate + Xanthosine 5'-phosphate | cytosol | 3.6.1.66 | WP_083437139.1 | -
5'-nucleotidase (XMP) | H2O + Xanthosine 5'-phosphate => Phosphate + Xanthosine | cytosol | 3.1.3.5 | WP_053949437.1 | -
Xanthosine hydrolase | H2O + Xanthosine => D-Ribose + Xanthine | cytosol | 3.2.2.1 | - | -
Xanthine dehydrogenase | H2O + NAD+ + Xanthine => H+ + NADH + Urate | cytosol | 1.17.1.4 | - | -
Xanthine phosphoribosyltransferase | 5-Phospho-alpha-D-ribose 1-diphosphate + Xanthine => Diphosphate + Xanthosine 5'-phosphate | cytosol | 2.4.2.8 | WP_053949668.1 or WP_053950305.1 | -
Inosine hydrolase | H2O + Inosine => Hypoxanthine + D-Ribose | cytosol | 3.2.2.8 | WP_053949576.1 | -
Nucleoside-diphosphate kinase (ATP:UDP) | ATP + UDP <=> ADP + UTP | cytosol | 2.7.4.6 | - | -
Ribonucleoside triphosphate reductase  UTP | Reduced thioredoxin + UTP => DUTP + H2O + Oxidized thioredoxin | cytosol | 1.17.4.2 | WP_053949586.1 | -
DUTP diphosphatase | DUTP + H2O => DUMP + H+ + Diphosphate | cytosol | 3.6.1.23 | WP_053949714.1 | -
5'-nucleotidase (dUMP) | DUMP + H2O => Deoxyuridine + Phosphate | cytosol | 3.1.3.89 | WP_053949437.1 | -
Deoxyuridine kinase (ATP:Deoxyuridine) | ATP + Deoxyuridine => ADP + DUMP + H+ | cytosol | 2.7.1.21 | WP_053949819.1 | -
Thymidylate synthase | DUMP + 5,10-Methylenetetrahydrofolate => 7,8-Dihydrofolate + DTMP | cytosol | 2.1.1.45 | WP_053950083.1 | -
DTMP kinase | ATP + DTMP <=> ADP + DTDP | cytosol | 2.7.4.9 | WP_053949738.1 | -
Nucleoside-diphosphate kinase (ATP:dTDP) | ATP + DTDP <=> ADP + DTTP | cytosol | 2.7.4.6 | - | -
5'-nucleotidase (dTMP) | DTMP + H2O => Phosphate + Thymidine | cytosol | 3.1.3.89 | WP_053949437.1 | -
Thymidine kinase (ATP:thymidine) | ATP + Thymidine => ADP + DTMP + H+ | cytosol | 2.7.1.21 | WP_053949819.1 | -
Uridylate kinase (dUMP) | ATP + DUMP <=> ADP + DUDP | cytosol | 2.7.4.9 | WP_053949738.1 or WP_053950091.1 or WP_053950154.1 | -
Nicotinate-nucleotide adenylyltransferase | ATP + H+ + Nicotinate D-ribonucleotide <=> Deamino-NAD+ + Diphosphate | cytosol | 2.7.7.18 | WP_053949970.1 | -
5'-nucleotidase (CMP) | CMP + H2O => Cytidine + Phosphate | cytosol | 3.1.3.91 | WP_053949437.1 | -
ATP:cytidine 5'-phosphotransferase | ATP + Cytidine => ADP + CMP + H+ | cytosol | 2.7.1.48 | WP_053950065.1 | -
Cytidine kinase (GTP) | Cytidine + GTP => CMP + GDP + H+ | cytosol | 2.7.1.48 | WP_053950065.1 | -
5'-nucleotidase (AMP) | AMP + H2O => Adenosine + Phosphate | cytosol | 3.1.3.5 | WP_053949437.1 | -
Adenosine kinase | Adenosine + ATP => ADP + AMP + H+ | cytosol | 2.7.1.74 | WP_053949934.1 or WP_053950318.1 | -
5'-nucleotidase (dGMP) | DGMP + H2O => Deoxyguanosine + Phosphate | cytosol | 3.1.3.89 | WP_053949437.1 | -
Nucleoside-triphosphatase (ITP) | H2O + ITP => H+ + IDP + Phosphate | cytosol | 3.6.1.5 | WP_053950034.1 | -
Nucleoside-triphosphatase (GTP) | GTP + H2O => GDP + H+ + Phosphate | cytosol | 3.6.5.6 | WP_053950034.1 | -
Nucleoside-triphosphatase (CTP) | CTP + H2O => CDP + H+ + Phosphate | cytosol | 3.6.1.5 | WP_053950034.1 | -
Nucleoside triphosphate pyrophosphorylase (ctp) | CTP + H2O => CMP + H+ + Diphosphate | cytosol | 3.6.1.8 | WP_053950374.1 | -
Ribonucleoside-diphosphate reductase (ADP) | ADP + Reduced thioredoxin => DADP + H2O + Oxidized thioredoxin | cytosol | 1.17.4.1 | WP_053949586.1 | -
Deoxyadenylate kinase | ATP + DAMP <=> ADP + DADP | cytosol | 2.7.4.3 | WP_053950085.1 or WP_053950318.1 | -
Ribonucleoside-diphosphate reductase (GDP) | GDP + Reduced thioredoxin => DGDP + H2O + Oxidized thioredoxin | cytosol | 1.17.4.1 | WP_053949586.1 or (WP_053949730.1 and WP_053949731.1) | -
Ribonucleoside-diphosphate reductase (UDP) | Reduced thioredoxin + UDP => DUDP + H2O + Oxidized thioredoxin | cytosol | 1.17.4.1 | WP_053949586.1 | -
Ribonucleoside triphosphate reductase  ATP | ATP + Reduced thioredoxin => DATP + H2O + Oxidized thioredoxin | cytosol | 1.17.4.2 | WP_053949586.1 | -
Nucleoside triphosphate pyrophosphorylase (datp) | DATP + H2O => DAMP + H+ + Diphosphate | cytosol | 3.6.1.19 | WP_053950374.1 | -
5'-nucleotidase (dAMP) | DAMP + H2O => Deoxyadenosine + Phosphate | cytosol | 3.1.3.89 | WP_053949437.1 | -
Ribonucleoside triphosphate reductase  GTP | GTP + Reduced thioredoxin => DGTP + H2O + Oxidized thioredoxin | cytosol | 1.17.4.2 | WP_053949586.1 | -
Ribonucleoside triphosphate reductase  CTP | CTP + Reduced thioredoxin => DCTP + H2O + Oxidized thioredoxin | cytosol | 1.17.4.2 | WP_053949586.1 | -
Nucleoside triphosphate pyrophosphorylase (dctp) | DCTP + H2O => DCMP + H+ + Diphosphate | cytosol | 3.6.1.65 | WP_053950374.1 | -
5'-nucleotidase (dCMP) | DCMP + H2O => Deoxycytidine + Phosphate | cytosol | 3.1.3.89 | WP_053949437.1 | -

Genes: WP_053949574.1, WP_053949455.1, WP_053950318.1, WP_053949934.1, WP_053950205.1, WP_053949733.1, WP_053950065.1, WP_053950091.1, WP_053950085.1, WP_053950041.1, WP_053950373.1, WP_053949738.1, WP_053949819.1, WP_053949714.1, WP_053949694.1, WP_053949576.1, WP_053949970.1, WP_053949437.1, WP_053950034.1, WP_083437139.1, WP_053950374.1, WP_053949586.1, WP_053949730.1, WP_053949731.1, WP_053950083.1, WP_053950154.1, WP_053949824.1, WP_053949994.1, WP_053949668.1, WP_053950305.1